NAD(+) biosynthesis in Cryptosporangium phraense

Class: Cofactor biosynthesis. Proteins placed by automatic annotation (unreviewed entries).

Sub-pathway: iminoaspartate from L-aspartate (oxidase route)
Step 1 of 1: L-aspartate oxidase (EC 1.4.3.16). Genes: FL583_34015 (A0A545AH32)
  L-aspartate + O2 = iminosuccinate + H2O2 [RHEA:25876]

Sub-pathway: nicotinate D-ribonucleotide from nicotinate
Step 1 of 1: nicotinate phosphoribosyltransferase (EC 6.3.4.21). Genes: FL583_18580 (A0A545AQN3)
  5-phospho-alpha-D-ribose 1-diphosphate + nicotinate + ATP + H2O = nicotinate beta-D-ribonucleotide + ADP + phosphate + diphosphate [RHEA:36163]

Sub-pathway: quinolinate from iminoaspartate
Step 1 of 1: quinolinate synthase (EC 2.5.1.72). Genes: nadA (FL583_13950, A0A545ATI8)
  iminosuccinate + dihydroxyacetone phosphate = quinolinate + phosphate + 2 H2O + H(+) [RHEA:25888]

Sub-pathway: nicotinate D-ribonucleotide from quinolinate
Step 1 of 1: nicotinate-nucleotide diphosphorylase (carboxylating) (EC 2.4.2.19). Genes: nadC (FL583_34010, A0A545AGW4)
  nicotinate beta-D-ribonucleotide + CO2 + diphosphate = quinolinate + 5-phospho-alpha-D-ribose 1-diphosphate + 2 H(+) [RHEA:12733]

Sub-pathway: deamido-NAD(+) from nicotinate D-ribonucleotide
Step 1 of 1: nicotinate-nucleotide adenylyltransferase (EC 2.7.7.18). Genes: nadD (FL583_39290, A0A545AE08)
  nicotinate beta-D-ribonucleotide + ATP + H(+) = deamido-NAD(+) + diphosphate [RHEA:22860]

Sub-pathway: NAD(+) from deamido-NAD(+) (L-Gln route)
Step 1 of 1: NAD(+) synthase (glutamine-hydrolyzing) (EC 6.3.5.1). Genes: nadE (FL583_34680, A0A545AGP2)
  deamido-NAD(+) + L-glutamine + ATP + H2O = L-glutamate + AMP + diphosphate + NAD(+) + H(+) [RHEA:24384]
